MapMan bin: Chromatin organisation > chromatin structure > structure modulation
Species: Lotus japonicus
Database: MapMan bin assignment (PLAZA 5.0)
Identifier: 12.1.4
Parent bin: Chromatin organisation > chromatin structure
Child terms with annotated genes: Chromatin organisation > chromatin structure > structure modulation > regulatory factor (DEK) (2)

Chromatin organisation > chromatin structure > structure modulation > regulatory factor (DEK) (2):
- Lj1g0012650
- LjContig00081g0007565
